Organism: Sorghum bicolor
Source: MapMan bin assignment (PLAZA 5.0)

Proteome (130):
- LOC8055565 (60S ribosomal protein L35a-1)
- LOC8076075 (60S ribosomal protein L19-1)
- LOC8066508 (60S ribosomal protein L37-3)
- LOC8059108 (60S ribosomal protein L18a)
- LOC8056070 (60S ribosomal protein L35-4)
- LOC8085922 (60S ribosomal protein L13a-4)
- LOC8054273 (60S ribosomal protein L14-1)
- LOC8057820 (60S ribosomal protein L10a)
- LOC8059259 (60S ribosomal protein L23)
- LOC8066789 (60S ribosomal protein L3)
- LOC8073332 (60S ribosomal protein L26-1)
- LOC8074077 (60S acidic ribosomal protein P0)
- LOC8065406 (60S ribosomal protein L39)
- LOC8057923 (60S ribosomal protein L8)
- LOC8065570 (60S acidic ribosomal protein P3)
- LOC8085517 (60S ribosomal protein L23)
- LOC8064717 (60S acidic ribosomal protein P2A)
- LOC8080444 (60S ribosomal protein L37-3)
- LOC8062999 (60S ribosomal protein L10)
- LOC8074160 (probable 60S ribosomal protein L14)
- LOC8068949 (60S ribosomal protein L8)
- LOC8072296 (60S ribosomal protein L7-3)
- LOC110433989 (60S ribosomal protein L10a-like)
- LOC8081814 (uncharacterized LOC8081814)
- LOC8054791 (60S ribosomal protein L7a-1)
- LOC8061945 (60S ribosomal protein L11)
- LOC8080961 (60S ribosomal protein L13-2)
- LOC8060895 (60S ribosomal protein L17)
- LOC8080140 (60S ribosomal protein L36a)
- LOC110430290 (60S ribosomal protein L36-3-like)
- LOC8055433 (60S ribosomal protein L6-3)
- LOC8085572 (60S ribosomal protein L11)
- LOC8059570 (60S ribosomal protein L35-4)
- LOC8084319 (60S ribosomal protein L11)
- LOC110430020 (60S ribosomal protein L28-1-like)
- LOC8065446 (60S ribosomal protein L35a-1)
- LOC8073569 (60S ribosomal protein L6)
- LOC8063575 (60S ribosomal protein L37a-1)
- LOC8078541 (60S ribosomal protein L22-2)
- Sobic.002G178800
- LOC8064692 (60S ribosomal protein L13-2)
- LOC8081176 (60S ribosomal protein L15-1)
- LOC8085680 (60S ribosomal protein L5-1)
- LOC110433115 (ubiquitin-like)
- LOC8078633 (60S ribosomal protein L19-1)
- LOC8082583 (60S acidic ribosomal protein P2A)
- LOC8072508 (60S acidic ribosomal protein P2B)
- LOC8066808 (60S ribosomal protein L27-3)
- LOC110436529 (60S ribosomal protein L23a-like)
- Sobic.003G257050
- LOC8064975 (60S ribosomal protein L30)
- LOC8056106 (60S ribosomal protein L5-1)
- LOC8064974 (60S ribosomal protein L30)
- LOC110429509 (60S ribosomal protein L31)
- LOC8067894 (60S ribosomal protein L9)
- LOC8083654 (60S ribosomal protein L18-3)
- LOC110432557 (60S ribosomal protein L4-1-like)
- Sobic.004G003000
- LOC8085452 (60S ribosomal protein L36-3)
- LOC8080172 (60S ribosomal protein L44)
- LOC8075266 (60S acidic ribosomal protein P2A)
- LOC110430536 (ubiquitin-like)
- LOC8070790 (60S ribosomal protein L37a-1)
- LOC8061833 (60S ribosomal protein L18a)
- LOC8059160 (60S ribosomal protein L28-1)
- LOC8077830 (60S ribosomal protein L34)
- LOC8064036 (60S ribosomal protein L31)
- LOC8084645 (60S ribosomal protein L39)
- LOC8085573 (60S ribosomal protein L11)
- LOC8080587 (60S ribosomal protein L21-2)
- Sobic.007G194500
- LOC110436942 (60S ribosomal protein L7-3-like)
- LOC8077289 (60S ribosomal protein L19-1)
- LOC8071107 (60S ribosomal protein L12-1)
- LOC8059262 (60S ribosomal protein L21-2)
- LOC8084702 (60S ribosomal protein L23)
- LOC8062547 (ubiquitin-60S ribosomal protein L40-2)
- LOC8063604 (60S ribosomal protein L18a)
- LOC110435040 (60S ribosomal protein L11-like)
- LOC8055538 (60S ribosomal protein L36a)
- Sobic.005G050500
- LOC8067456 (60S ribosomal protein L13a-4)
- LOC8072021 (60S ribosomal protein L12-1)
- LOC8054789 (60S ribosomal protein L7a-1)
- LOC8081956 (60S ribosomal protein L35a-1)
- LOC8080692 (60S ribosomal protein L15-1)
- LOC8083289 (60S ribosomal protein L27-3)
- LOC8084094 (60S ribosomal protein L38)
- LOC8083759 (60S ribosomal protein L29-2)
- LOC8085240 (ubiquitin-60S ribosomal protein L40-2)
- LOC8155608 (60S ribosomal protein L7-3)
- LOC8060244 (60S ribosomal protein L34)
- LOC8060894 (60S ribosomal protein L17)
- LOC8060674 (60S ribosomal protein L27a-3)
- LOC110431282 (60S ribosomal protein L23A-like)
- Sobic.006G206900
- LOC8078545 (60S ribosomal protein L18-3)
- LOC8077032 (60S ribosomal protein L30)
- LOC8068570 (60S acidic ribosomal protein P1)
- LOC8077466 (ubiquitin)
- LOC8061891 (60S ribosomal protein L29-1)
- LOC110430595 (60S ribosomal protein L8-like)
- LOC8065928 (60S ribosomal protein L17)
- LOC8074595 (probable ribosome biogenesis protein RLP24)
- LOC8073823 (60S ribosomal protein L10-1)
- LOC8057983 (60S ribosomal protein L10a)
- LOC8081259 (60S ribosomal protein L4-1)
- LOC8082350 (60S ribosomal protein L10)
- LOC8083646 (60S ribosomal protein L22-2)
- LOC8060904 (60S ribosomal protein L7-2)
- LOC8076116 (60S ribosomal protein L27a-2)
- LOC8058961 (60S ribosomal protein L32-1)
- Sobic.007G169533
- LOC8058962 (60S ribosomal protein L32-1)
- LOC8073879 (60S ribosomal protein L12-1)
- LOC8071857 (60S ribosomal protein L22-2)
- LOC110429626 (60S ribosomal protein L8)
- LOC8069537 (60S ribosomal protein L18-3)
- LOC8078156 (60S ribosomal protein L22-3)
- LOC8060905 (60S ribosomal protein L38)
- LOC8063563 (60S ribosomal protein L35a-1)
- LOC110436898 (60S ribosomal protein L7-3-like)
- LOC8076595 (60S ribosomal protein L34)
- LOC8077238 (ubiquitin)
- LOC8062414 (60S ribosomal protein L32-1)
- LOC8076076 (60S ribosomal protein L37a-1)
- LOC8063582 (60S acidic ribosomal protein P0)
- LOC8079817 (60S ribosomal protein L13-2)
- Sobic.001G034200
- LOC8080708 (ubiquitin)

Processome (45):
LOC8062948, Sobic.002G244200, LOC8057224, LOC8056517, LOC110430935, LOC8077280, LOC8083753, LOC8061454, LOC8086330, LOC110434060, Sobic.006G274100, LOC8078535, LOC8063802, Sobic.007G124900, LOC8085290, LOC8064232, LOC8075956, LOC8066289, LOC8062702, Sobic.010G114100, LOC8079964, LOC8068415, LOC8054827, LOC8065699, LOC8060649,
LOC8082288, LOC8065340, LOC8055149, LOC8071757, LOC8068519, LOC8081230, LOC8069281, LOC110433349, LOC8078117, LOC8082310, LOC8080656, LOC8077000, LOC110429537, LOC8065812, LOC8071482, LOC8080081, LOC8063801, LOC8063613, LOC8064537, LOC8077484

MapMan bin: Protein biosynthesis > ribosome biogenesis > large ribosomal subunit (LSU)
Identifier: 17.1.2
Parent bin: Protein biosynthesis > ribosome biogenesis
Child terms with annotated genes: Protein biosynthesis > ribosome biogenesis > large ribosomal subunit (LSU) > LSU proteome (130); Protein biosynthesis > ribosome biogenesis > large ribosomal subunit (LSU) > LSU processome (45)
